Biotin biosynthesis in Leptospira fluminis

Class: Cofactor biosynthesis. Proteins placed by automatic annotation (unreviewed entries).

Sub-pathway: 7,8-diaminononanoate from 8-amino-7-oxononanoate (SAM route)
Step 1 of 1: adenosylmethionine--8-amino-7-oxononanoate transaminase (EC 2.6.1.62). Genes: bioA (EHO61_16820, A0A4R9GKX0)
  (8S)-8-amino-7-oxononanoate + S-adenosyl-L-methionine = S-adenosyl-4-methylsulfanyl-2-oxobutanoate + (7R,8S)-7,8-diammoniononanoate [RHEA:16861]

Sub-pathway: biotin from 7,8-diaminononanoate
Step 1 of 2: dethiobiotin synthase (EC 6.3.3.3). Genes: bioD (EHO61_16815, A0A4R9GKH1)
  (7R,8S)-7,8-diammoniononanoate + CO2 + ATP = (4R,5S)-dethiobiotin + ADP + phosphate + 3 H(+) [RHEA:15805]
  (7R,8S)-8-amino-7-(carboxyamino)nonanoate + ATP = (4R,5S)-dethiobiotin + ADP + phosphate + H(+) [RHEA:63684]
Step 2 of 2: biotin synthase (EC 2.8.1.6). Genes: bioB (EHO61_16825, A0A4R9GKL8)
  (4R,5S)-dethiobiotin + (sulfur carrier)-SH + 2 reduced [2Fe-2S]-[ferredoxin] + 2 S-adenosyl-L-methionine = (sulfur carrier)-H + biotin + 2 5'-deoxyadenosine + 2 L-methionine + 2 oxidized [2Fe-2S]-[ferredoxin] [RHEA:22060]
